A KEGG organism pathway
Organism: Mycobacterium seoulense (Prokaryotes > Bacteria > Actinomycetota > Mycobacterium)
The steps and any description are KEGG's general ones. This genome's genes are matched to them by orthology.

Reaction sequence 1
Step 1: Acetyl-[acyl-carrier protein] + Malonyl-[acyl-carrier protein] => Acetoacetyl-[acp]. Acetyl-[acyl-carrier protein] + Malonyl-[acyl-carrier protein] <=> Acetoacetyl-[acp] + CO2 + Acyl-carrier protein (R04355, EC 2.3.1.-). Catalysed by fatty acid synthase, bacteria type: fas (MSEO_23350).
Step 2: Acetoacetyl-[acp] <=> (3R)-3-Hydroxybutanoyl-[acyl-carrier protein]. (3R)-3-Hydroxybutanoyl-[acyl-carrier protein] + NADP+ <=> Acetoacetyl-[acp] + NADPH + H+ (R04533, EC 1.1.1.100, 2.3.1.-). Catalysed by 3-oxoacyl-[acyl-carrier protein] reductase: MSEO_17580, MSEO_07000, MSEO_24020, fabG2 (MSEO_24170), MSEO_12660, MSEO_30140, MSEO_30300, MSEO_32010, MSEO_34430, MSEO_36950, MSEO_40690, fabG4 (MSEO_43410); fatty acid synthase, bacteria type: fas.
Step 3: (3R)-3-Hydroxybutanoyl-[acyl-carrier protein] <=> But-2-enoyl-[acyl-carrier protein]. (3R)-3-Hydroxybutanoyl-[acyl-carrier protein] <=> But-2-enoyl-[acyl-carrier protein] + H2O (R04428, EC 2.3.1.-). Catalysed by fatty acid synthase, bacteria type: fas.
Step 4: But-2-enoyl-[acyl-carrier protein] <=> Butyryl-[acp]. Butyryl-[acp] + NAD+ <=> But-2-enoyl-[acyl-carrier protein] + NADH + H+ (R04429, EC 1.3.1.9, 2.3.1.-). Catalysed by enoyl-[acyl-carrier protein] reductase II: MSEO_15890; fatty acid synthase, bacteria type: fas.
Step 5: Butyryl-[acp] + Malonyl-[acyl-carrier protein] => 3-Oxohexanoyl-[acp]. Butyryl-[acp] + Malonyl-[acyl-carrier protein] <=> 3-Oxohexanoyl-[acp] + CO2 + Acyl-carrier protein (R04952, EC 2.3.1.-). Catalysed by fatty acid synthase, bacteria type: fas.
Step 6: 3-Oxohexanoyl-[acp] <=> (3R)-3-Hydroxyhexanoyl-[acyl-carrier protein]. (3R)-3-Hydroxyhexanoyl-[acyl-carrier protein] + NADP+ <=> 3-Oxohexanoyl-[acp] + NADPH + H+ (R04953, EC 1.1.1.100, 2.3.1.-). Catalysed by 3-oxoacyl-[acyl-carrier protein] reductase: MSEO_17580, MSEO_07000, MSEO_24020, fabG2, MSEO_12660, MSEO_30140, MSEO_30300, MSEO_32010, MSEO_34430, MSEO_36950, MSEO_40690, fabG4; fatty acid synthase, bacteria type: fas.
Step 7: (3R)-3-Hydroxyhexanoyl-[acyl-carrier protein] <=> trans-Hex-2-enoyl-[acp]. (3R)-3-Hydroxyhexanoyl-[acyl-carrier protein] <=> trans-Hex-2-enoyl-[acp] + H2O (R04954, EC 2.3.1.-). Catalysed by fatty acid synthase, bacteria type: fas.
Step 8: trans-Hex-2-enoyl-[acp] <=> Hexanoyl-[acp]. Hexanoyl-[acp] + NAD+ <=> trans-Hex-2-enoyl-[acp] + NADH + H+ (R04955, EC 1.3.1.9, 2.3.1.-). Catalysed by enoyl-[acyl-carrier protein] reductase II: MSEO_15890; fatty acid synthase, bacteria type: fas.
Step 9: Hexanoyl-[acp] + Malonyl-[acyl-carrier protein] => 3-Oxooctanoyl-[acp]. Hexanoyl-[acp] + Malonyl-[acyl-carrier protein] <=> 3-Oxooctanoyl-[acp] + CO2 + Acyl-carrier protein (R04957, EC 2.3.1.-). Catalysed by fatty acid synthase, bacteria type: fas.
Step 10: 3-Oxooctanoyl-[acp] <=> (3R)-3-Hydroxyoctanoyl-[acyl-carrier protein]. (3R)-3-Hydroxyoctanoyl-[acyl-carrier protein] + NADP+ <=> 3-Oxooctanoyl-[acp] + NADPH + H+ (R04536, EC 1.1.1.100, 2.3.1.-). Catalysed by 3-oxoacyl-[acyl-carrier protein] reductase: MSEO_17580, MSEO_07000, MSEO_24020, fabG2, MSEO_12660, MSEO_30140, MSEO_30300, MSEO_32010, MSEO_34430, MSEO_36950, MSEO_40690, fabG4; fatty acid synthase, bacteria type: fas.
Step 11: (3R)-3-Hydroxyoctanoyl-[acyl-carrier protein] <=> trans-Oct-2-enoyl-[acp]. (3R)-3-Hydroxyoctanoyl-[acyl-carrier protein] <=> trans-Oct-2-enoyl-[acp] + H2O (R04537, EC 2.3.1.-). Catalysed by fatty acid synthase, bacteria type: fas.
Step 12: trans-Oct-2-enoyl-[acp] <=> Octanoyl-[acp]. Octanoyl-[acp] + NAD+ <=> trans-Oct-2-enoyl-[acp] + NADH + H+ (R04958, EC 1.3.1.9, 2.3.1.-). Catalysed by enoyl-[acyl-carrier protein] reductase II: MSEO_15890; fatty acid synthase, bacteria type: fas.
Step 13: Octanoyl-[acp] + Malonyl-[acyl-carrier protein] => 3-Oxodecanoyl-[acp]. Octanoyl-[acp] + Malonyl-[acyl-carrier protein] <=> 3-Oxodecanoyl-[acp] + CO2 + Acyl-carrier protein (R04960, EC 2.3.1.-). Catalysed by fatty acid synthase, bacteria type: fas.
Step 14: 3-Oxodecanoyl-[acp] <=> (3R)-3-Hydroxydecanoyl-[acyl-carrier protein]. (3R)-3-Hydroxydecanoyl-[acyl-carrier protein] + NADP+ <=> 3-Oxodecanoyl-[acp] + NADPH (R04534, EC 1.1.1.100, 2.3.1.-). Catalysed by 3-oxoacyl-[acyl-carrier protein] reductase: MSEO_17580, MSEO_07000, MSEO_24020, fabG2, MSEO_12660, MSEO_30140, MSEO_30300, MSEO_32010, MSEO_34430, MSEO_36950, MSEO_40690, fabG4; fatty acid synthase, bacteria type: fas.
Step 15: (3R)-3-Hydroxydecanoyl-[acyl-carrier protein] <=> trans-Dec-2-enoyl-[acp]. (3R)-3-Hydroxydecanoyl-[acyl-carrier protein] <=> trans-Dec-2-enoyl-[acp] + H2O (R04535, EC 2.3.1.-). Catalysed by fatty acid synthase, bacteria type: fas.
Step 16: trans-Dec-2-enoyl-[acp] <=> Decanoyl-[acp]. Decanoyl-[acp] + NAD+ <=> trans-Dec-2-enoyl-[acp] + NADH + H+ (R04961, EC 1.3.1.9, 2.3.1.-). Catalysed by enoyl-[acyl-carrier protein] reductase II: MSEO_15890; fatty acid synthase, bacteria type: fas.
Step 17: Decanoyl-[acp] + Malonyl-[acyl-carrier protein] => 3-Oxododecanoyl-[acp]. Decanoyl-[acp] + Malonyl-[acyl-carrier protein] <=> 3-Oxododecanoyl-[acp] + CO2 + Acyl-carrier protein (R04963, EC 2.3.1.-). Catalysed by fatty acid synthase, bacteria type: fas.
Step 18: 3-Oxododecanoyl-[acp] <=> (3R)-3-Hydroxydodecanoyl-[acyl-carrier protein]. (3R)-3-Hydroxydodecanoyl-[acyl-carrier protein] + NADP+ <=> 3-Oxododecanoyl-[acp] + NADPH + H+ (R04964, EC 1.1.1.100, 2.3.1.-). Catalysed by 3-oxoacyl-[acyl-carrier protein] reductase: MSEO_17580, MSEO_07000, MSEO_24020, fabG2, MSEO_12660, MSEO_30140, MSEO_30300, MSEO_32010, MSEO_34430, MSEO_36950, MSEO_40690, fabG4; fatty acid synthase, bacteria type: fas.
Step 19: (3R)-3-Hydroxydodecanoyl-[acyl-carrier protein] <=> trans-Dodec-2-enoyl-[acp]. (3R)-3-Hydroxydodecanoyl-[acyl-carrier protein] <=> trans-Dodec-2-enoyl-[acp] + H2O (R04965, EC 2.3.1.-). Catalysed by fatty acid synthase, bacteria type: fas.
Step 20: trans-Dodec-2-enoyl-[acp] <=> Dodecanoyl-[acyl-carrier protein]. Dodecanoyl-[acyl-carrier protein] + NAD+ <=> trans-Dodec-2-enoyl-[acp] + NADH + H+ (R04724, EC 1.3.1.9, 2.3.1.-). Catalysed by enoyl-[acyl-carrier protein] reductase II: MSEO_15890; fatty acid synthase, bacteria type: fas.
Step 21: Dodecanoyl-[acyl-carrier protein] + Malonyl-[acyl-carrier protein] => 3-Oxotetradecanoyl-[acp]. Dodecanoyl-[acyl-carrier protein] + Malonyl-[acyl-carrier protein] <=> 3-Oxotetradecanoyl-[acp] + CO2 + Acyl-carrier protein (R04726, EC 2.3.1.-). Catalysed by fatty acid synthase, bacteria type: fas.
Step 22: 3-Oxotetradecanoyl-[acp] <=> (3R)-3-Hydroxytetradecanoyl-[acyl-carrier protein]. (3R)-3-Hydroxytetradecanoyl-[acyl-carrier protein] + NADP+ <=> 3-Oxotetradecanoyl-[acp] + NADPH + H+ (R04566, EC 1.1.1.100, 2.3.1.-). Catalysed by 3-oxoacyl-[acyl-carrier protein] reductase: MSEO_17580, MSEO_07000, MSEO_24020, fabG2, MSEO_12660, MSEO_30140, MSEO_30300, MSEO_32010, MSEO_34430, MSEO_36950, MSEO_40690, fabG4; fatty acid synthase, bacteria type: fas.
Step 23: (3R)-3-Hydroxytetradecanoyl-[acyl-carrier protein] <=> trans-Tetradec-2-enoyl-[acp]. (3R)-3-Hydroxytetradecanoyl-[acyl-carrier protein] <=> trans-Tetradec-2-enoyl-[acp] + H2O (R04568, EC 2.3.1.-). Catalysed by fatty acid synthase, bacteria type: fas.
Step 24: trans-Tetradec-2-enoyl-[acp] <=> Tetradecanoyl-[acp]. Tetradecanoyl-[acp] + NAD+ <=> trans-Tetradec-2-enoyl-[acp] + NADH + H+ (R04966, EC 1.3.1.9, 2.3.1.-). Catalysed by enoyl-[acyl-carrier protein] reductase II: MSEO_15890; fatty acid synthase, bacteria type: fas.
Step 25: Tetradecanoyl-[acp] + Malonyl-[acyl-carrier protein] => 3-Oxohexadecanoyl-[acp]. Tetradecanoyl-[acp] + Malonyl-[acyl-carrier protein] <=> 3-Oxohexadecanoyl-[acp] + CO2 + Acyl-carrier protein (R04968, EC 2.3.1.-). Catalysed by fatty acid synthase, bacteria type: fas.
Step 26: 3-Oxohexadecanoyl-[acp] <=> (3R)-3-Hydroxypalmitoyl-[acyl-carrier protein]. (3R)-3-Hydroxypalmitoyl-[acyl-carrier protein] + NADP+ <=> 3-Oxohexadecanoyl-[acp] + NADPH + H+ (R04543, EC 1.1.1.100, 2.3.1.-). Catalysed by 3-oxoacyl-[acyl-carrier protein] reductase: MSEO_17580, MSEO_07000, MSEO_24020, fabG2, MSEO_12660, MSEO_30140, MSEO_30300, MSEO_32010, MSEO_34430, MSEO_36950, MSEO_40690, fabG4; fatty acid synthase, bacteria type: fas.
Step 27: (3R)-3-Hydroxypalmitoyl-[acyl-carrier protein] <=> trans-Hexadec-2-enoyl-[acp]. (3R)-3-Hydroxypalmitoyl-[acyl-carrier protein] <=> trans-Hexadec-2-enoyl-[acp] + H2O (R04544, EC 2.3.1.-). Catalysed by fatty acid synthase, bacteria type: fas.
Step 28: trans-Hexadec-2-enoyl-[acp] <=> Hexadecanoyl-[acp]. Hexadecanoyl-[acp] + NAD+ <=> trans-Hexadec-2-enoyl-[acp] + NADH + H+ (R04969, EC 1.3.1.9, 2.3.1.-). Catalysed by enoyl-[acyl-carrier protein] reductase II: MSEO_15890; fatty acid synthase, bacteria type: fas.

Reaction sequence 2
Step 1: Acetyl-CoA <=> Malonyl-CoA. ATP + Acetyl-CoA + HCO3- <=> ADP + Orthophosphate + Malonyl-CoA (R00742, EC 6.4.1.2). Catalysed by acetyl-CoA/propionyl-CoA/long-chain acyl-CoA carboxylase, biotin carboxylase, biotin carboxyl carrier protein: accA3 (MSEO_50850); acetyl-CoA/propionyl-CoA carboxylase carboxyl transferase subunit: accD6 (MSEO_19590).
Step 2: Malonyl-CoA => Malonyl-[acyl-carrier protein]. Malonyl-CoA + Acyl-carrier protein <=> CoA + Malonyl-[acyl-carrier protein] (R01626, EC 2.3.1.39, 2.3.1.-). Catalysed by [acyl-carrier-protein] S-malonyltransferase: fabD (MSEO_19550), fabD2 (MSEO_47950); fatty acid synthase, bacteria type: fas.
Step 3: From the substrate of step 1: Acetyl-CoA => Acetyl-[acyl-carrier protein]. Acetyl-CoA + Acyl-carrier protein <=> CoA + Acetyl-[acyl-carrier protein] (R01624, EC 2.3.1.-). Catalysed by fatty acid synthase, bacteria type: fas.
Step 4: Acetyl-[acyl-carrier protein] + Malonyl-[acyl-carrier protein] => Acetoacetyl-[acp]. Reaction R04355 (fas), as in step 1 of reaction sequence 1.
  Alternative to steps 3-4: Acetyl-CoA + Malonyl-[acyl-carrier protein] => Acetoacetyl-[acp]. Acetyl-CoA + Malonyl-[acyl-carrier protein] <=> Acetoacetyl-[acp] + CoA + CO2 (R10707, EC 2.3.1.180). Catalysed by 3-oxoacyl-[acyl-carrier-protein] synthase III: MSEO_01180, MSEO_01190, MSEO_48960.

Further reactions
  Hexadecanoic acid => Palmitoyl-CoA. ATP + Hexadecanoic acid + CoA <=> AMP + Palmitoyl-CoA + Diphosphate (R01280, EC 6.2.1.3). Catalysed by long-chain-fatty-acid---CoA ligase: MSEO_43070, MSEO_00140, MSEO_00150, MSEO_18670, MSEO_07380, MSEO_24090, MSEO_32340, fadD (MSEO_51630).
  3-Oxoacyl-[acyl-carrier protein] <=> (3R)-3-Hydroxyacyl-[acyl-carrier protein]. (3R)-3-Hydroxyacyl-[acyl-carrier protein] + NADP+ <=> 3-Oxoacyl-[acyl-carrier protein] + NADPH + H+ (R02767, EC 1.1.1.100). Catalysed by 3-oxoacyl-[acyl-carrier protein] reductase: MSEO_17580, MSEO_07000, MSEO_24020, fabG2, MSEO_12660, MSEO_30140, MSEO_30300, MSEO_32010, MSEO_34430, MSEO_36950, MSEO_40690, fabG4.
  trans-2,3-Dehydroacyl-[acyl-carrier protein] <=> Acyl-[acyl-carrier protein]. Acyl-[acyl-carrier protein] + NAD+ <=> trans-2,3-Dehydroacyl-[acyl-carrier protein] + NADH + H+ (R01403, EC 1.3.1.9). Catalysed by enoyl-[acyl-carrier protein] reductase II: MSEO_15890.
  Hexadecanoyl-[acp] + Malonyl-[acyl-carrier protein] => 3-Oxostearoyl-[acp]. Hexadecanoyl-[acp] + Malonyl-[acyl-carrier protein] <=> 3-Oxostearoyl-[acp] + Acyl-carrier protein + CO2 (R07762, EC 2.3.1.-). Catalysed by fatty acid synthase, bacteria type: fas.
  3-Oxostearoyl-[acp] <=> (3R)-3-Hydroxyoctadecanoyl-[acyl-carrier protein]. 3-Oxostearoyl-[acp] + NADPH + H+ <=> (3R)-3-Hydroxyoctadecanoyl-[acyl-carrier protein] + NADP+ (R07763, EC 1.1.1.100, 2.3.1.-). Catalysed by 3-oxoacyl-[acyl-carrier protein] reductase: MSEO_17580, MSEO_07000, MSEO_24020, fabG2, MSEO_12660, MSEO_30140, MSEO_30300, MSEO_32010, MSEO_34430, MSEO_36950, MSEO_40690, fabG4; fatty acid synthase, bacteria type: fas.
  (3R)-3-Hydroxyoctadecanoyl-[acyl-carrier protein] <=> (2E)-Octadecenoyl-[acp]. (3R)-3-Hydroxyoctadecanoyl-[acyl-carrier protein] <=> (2E)-Octadecenoyl-[acp] + H2O (R07764, EC 2.3.1.-). Catalysed by fatty acid synthase, bacteria type: fas.
  (2E)-Octadecenoyl-[acp] <=> Octadecanoyl-[acyl-carrier protein]. (2E)-Octadecenoyl-[acp] + NADH + H+ <=> Octadecanoyl-[acyl-carrier protein] + NAD+ (R07765, EC 1.3.1.9, 2.3.1.-). Catalysed by enoyl-[acyl-carrier protein] reductase II: MSEO_15890; fatty acid synthase, bacteria type: fas.
  Octadecanoyl-[acyl-carrier protein] => Oleoyl-[acyl-carrier protein]. Octadecanoyl-[acyl-carrier protein] + 2 Reduced ferredoxin + Oxygen + 2 H+ <=> Oleoyl-[acyl-carrier protein] + 2 Oxidized ferredoxin + 2 H2O (R03370, EC 1.14.19.2). Catalysed by acyl-[acyl-carrier protein] desaturase: MSEO_21910, desA1 (MSEO_32750); acyl-[acyl-carrier protein] desaturase: desA2 (MSEO_27110).
  Hexadecanoyl-[acp] => Hexadecenoyl-[acyl-carrier protein]. Hexadecanoyl-[acp] + 2 Reduced ferredoxin + Oxygen + 2 H+ <=> Hexadecenoyl-[acyl-carrier protein] + 2 Oxidized ferredoxin + 2 H2O (R08161, EC 1.14.19.2). Catalysed by acyl-[acyl-carrier protein] desaturase: MSEO_21910, desA1; acyl-[acyl-carrier protein] desaturase: desA2.
  Hexadecanoyl-[acp] => Palmitoyl-CoA. Hexadecanoyl-[acp] + CoA <=> Palmitoyl-CoA + Acyl-carrier protein (R10700, EC 2.3.1.-). Catalysed by fatty acid synthase, bacteria type: fas.
  Long-chain fatty acid => Long-chain acyl-CoA. ATP + Long-chain fatty acid + CoA <=> AMP + Diphosphate + Long-chain acyl-CoA (R00390, EC 6.2.1.3). Catalysed by long-chain-fatty-acid---CoA ligase: MSEO_43070, MSEO_00140, MSEO_00150, MSEO_18670, MSEO_07380, MSEO_24090, MSEO_32340, fadD.
  Malonyl-CoA + Acetyl-CoA => Long-chain acyl-CoA. Acetyl-CoA + n Malonyl-CoA + n NADPH + n NADH + 2n H+ <=> Long-chain acyl-CoA + n CoA + n CO2 + n NADP+ + n NAD+ + n H2O (R12328, EC 2.3.1.-). Catalysed by fatty acid synthase, bacteria type: fas.

Other genes on the map
  MSEO_00960: hypothetical protein [K02078]
  acpM (MSEO_19560): meromycolate extension acyl carrier protein [K02078]

The pathway described above: Fatty acid biosynthesis - Mycobacterium seoulense
KEGG pathway mseo00061
Class: Metabolism > Lipid metabolism

Modules complete in this genome
  beta-Oxidation, acyl-CoA synthesis (M00086)
  Fatty acid biosynthesis, initiation (M00082)
  Fatty acid biosynthesis, elongation (M00083)
